Path2Models BMID000000140883: Galactose metabolism
Organism: Methanopyrus kandleri (strain AV19 / DSM 6324 / JCM 9639 / NBRC 100938)
2 reactions and 2 genes.
The model assigns no subsystems; reactions are grouped by the KEGG pathway of their KEGG reaction, so a group may be only a fragment of its pathway. Arrows are two-way because the pipeline did not curate directions.

1. alpha-D-Glucose 1-phosphate 1,6-phosphomutase (MNXR34277_i), EC 5.4.2.10, 5.4.2.2, 5.4.2.5, 5.4.2.6, 5.4.2.8
   alpha-D-glucose 6-phosphate(2-) ⇌ alpha-D-glucose 1-phosphate(2-)  (intracellular)
   Genes: glmM

2. UDP-glucose 4-epimerase (MNXR55998_i), EC 5.1.3.2
   UDP-D-glucose(2-) ⇌ UDP-alpha-D-galactose  (intracellular)
   Genes: MK_RS03860